Peptidoglycan biosynthesis in Mesorhizobium loti

Class: Cell wall biogenesis. Proteins placed by automatic annotation (unreviewed entries).

Member: D-alanine--D-alanine ligase (EC 6.3.2.4). Genes: ddl (AU467_31515, A0A124GFM7), ddl (AU467_34435, A0A124GH23), ddl (C8D77_1011606, A0A8E2WIN2), ddl (C8D77_106244, A0A8E3B4H6)
  2 D-alanine + ATP = D-alanyl-D-alanine + ADP + phosphate + H(+) [RHEA:11224]
Member: UDP-N-acetylmuramate dehydrogenase (EC 1.3.1.98). Genes: murB (AU467_31510, A0A117N294), murB (C8D77_106245, A0A8E2WCW9)
  UDP-N-acetyl-alpha-D-muramate + NADP(+) = UDP-N-acetyl-3-O-(1-carboxyvinyl)-alpha-D-glucosamine + NADPH + H(+) [RHEA:12248]
Member: glutamate racemase (EC 5.1.1.3). Genes: murI (AU467_12940, A0A101KW77), murI (C8D77_109120, A0A8E2W8V2)
  L-glutamate = D-glutamate [RHEA:12813]
Member: UDP-N-acetylmuramoyl-L-alanine--D-glutamate ligase (EC 6.3.2.9). Genes: murD (AU467_31490, A0A101KNM9), murD (C8D77_106249, A0A8E2WAB1)
  UDP-N-acetyl-alpha-D-muramoyl-L-alanine + D-glutamate + ATP = UDP-N-acetyl-alpha-D-muramoyl-L-alanyl-D-glutamate + ADP + phosphate + H(+) [RHEA:16429]
Member: UDP-N-acetylglucosamine 1-carboxyvinyltransferase (EC 2.5.1.7). Genes: murA (AU467_25300, A0A101KRN0), murA (C8D77_111179, A0A8E2WAX0), murA (C8D77_102268, A0A8E3B5A9)
  phosphoenolpyruvate + UDP-N-acetyl-alpha-D-glucosamine = UDP-N-acetyl-3-O-(1-carboxyvinyl)-alpha-D-glucosamine + phosphate [RHEA:18681]
Member: UDP-N-acetylmuramate--L-alanine ligase (EC 6.3.2.8). Genes: murC (C8D77_106246, A0A8E2WCP7)
  UDP-N-acetyl-alpha-D-muramate + L-alanine + ATP = UDP-N-acetyl-alpha-D-muramoyl-L-alanine + ADP + phosphate + H(+) [RHEA:23372]
Member: UDP-N-acetylmuramoyl-L-alanyl-D-glutamate--2,6-diaminopimelate ligase (EC 6.3.2.13). Genes: murE (AU467_31475, A0A101KNL4), murE (C8D77_106252, A0A8E2WDI7)
  UDP-N-acetyl-alpha-D-muramoyl-L-alanyl-D-glutamate + meso-2,6-diaminopimelate + ATP = UDP-N-acetyl-alpha-D-muramoyl-L-alanyl-gamma-D-glutamyl-meso-2,6-diaminopimelate + ADP + phosphate + H(+) [RHEA:23676]
Member: peptidoglycan glycosyltransferase (EC 2.4.99.28). Genes: mtgA (AU467_09675, A0A101KLX8), AU467_07125 (A0A101KNQ2), AU467_19730 (A0A101KTI7), C8D77_102594 (A0A8E2WEK0), mtgA (C8D77_103590, A0A8E2WG25), C8D77_11939 (A0A8E3B1S0), C8D77_106335 (A0A8E3B4K5), C8D77_101284 (A0A8E3B6W9)
  [GlcNAc-(1->4)-Mur2Ac(oyl-L-Ala-gamma-D-Glu-L-Lys-D-Ala-D-Ala)](n)-di-trans,octa-cis-undecaprenyl diphosphate + beta-D-GlcNAc-(1->4)-Mur2Ac(oyl-L-Ala-gamma-D-Glu-L-Lys-D-Ala-D-Ala)-di-trans,octa-cis-undecaprenyl diphosphate = [GlcNAc-(1->4)-Mur2Ac(oyl-L-Ala-gamma-D-Glu-L-Lys-D-Ala-D-Ala)](n+1)-di-trans,octa-cis-undecaprenyl diphosphate + di-trans,octa-cis-undecaprenyl diphosphate + H(+) [RHEA:23708]
Member: UDP-N-acetylmuramoyl-tripeptide--D-alanyl-D-alanine ligase (EC 6.3.2.10). Genes: murF (AU467_31480, A0A101KNL2), murF (C8D77_106251, A0A8E2WAD6)
  D-alanyl-D-alanine + UDP-N-acetyl-alpha-D-muramoyl-L-alanyl-gamma-D-glutamyl-meso-2,6-diaminopimelate + ATP = UDP-N-acetyl-alpha-D-muramoyl-L-alanyl-gamma-D-glutamyl-meso-2,6-diaminopimeloyl-D-alanyl-D-alanine + ADP + phosphate + H(+) [RHEA:28374]
Member: phospho-N-acetylmuramoyl-pentapeptide-transferase (EC 2.7.8.13). Genes: mraY (C8D77_106250, A0A8E2WAB2)
  UDP-N-acetyl-alpha-D-muramoyl-L-alanyl-gamma-D-glutamyl-meso-2,6-diaminopimeloyl-D-alanyl-D-alanine + di-trans,octa-cis-undecaprenyl phosphate = di-trans,octa-cis-undecaprenyl diphospho-N-acetyl-alpha-D-muramoyl-L-alanyl-D-glutamyl-meso-2,6-diaminopimeloyl-D-alanyl-D-alanine + UMP [RHEA:28386]
Member: undecaprenyldiphospho-muramoylpentapeptide beta-N-acetylglucosaminyltransferase (EC 2.4.1.227). Genes: murG (AU467_31500, A0A101KNI1), murG (C8D77_106247, A0A8E2WCY7)
  di-trans,octa-cis-undecaprenyl diphospho-N-acetyl-alpha-D-muramoyl-L-alanyl-D-glutamyl-meso-2,6-diaminopimeloyl-D-alanyl-D-alanine + UDP-N-acetyl-alpha-D-glucosamine = di-trans,octa-cis-undecaprenyl diphospho-[N-acetyl-alpha-D-glucosaminyl-(1->4)]-N-acetyl-alpha-D-muramoyl-L-alanyl-D-glutamyl-meso-2,6-diaminopimeloyl-D-alanyl-D-alanine + UDP + H(+) [RHEA:31227]
Other members. Genes: AU467_08800 (A0A101KM94), murJ (AU467_08825, A0A101KMN2), AU467_29830 (A0A101KPA0), AU467_06520 (A0A101KPT4), AU467_25480 (A0A101KRR4), AU467_22345 (A0A101KSP0), AU467_02715 (A0A101KUL5), AU467_15490 (A0A101KVN3), AU467_14940 (A0A101KVY1), AU467_07025 (A0A117N2B3), AU467_05265 (A0A117N2W1), AU467_26360 (A0A117N383), AU467_11795 (A0A124GH16), AU467_01515 (A0A124GH63), C8D77_1413 (A0A8E2W4Y2), C8D77_11080 (A0A8E2W8M2), C8D77_11834 (A0A8E2W8R4), C8D77_10818 (A0A8E2W917), C8D77_10747 (A0A8E2W9H0), C8D77_114122 (A0A8E2W9S4), C8D77_104202 (A0A8E2WBL4), C8D77_103243 (A0A8E2WCT9), C8D77_103563 (A0A8E2WDF5), C8D77_106222 (A0A8E2WDG8), C8D77_103689 (A0A8E2WE95), C8D77_102459 (A0A8E2WEL4), C8D77_11458 (A0A8E3B2I6), C8D77_110146 (A0A8E3B2L7), C8D77_107101 (A0A8E3B342), C8D77_10528 (A0A8E3B476), murJ (C8D77_104206, A0A8E3B4S0), C8D77_102574 (A0A8E3B6M9), C8D77_10148 (A0A8E3B719)
